Pathway: Histidine metabolism - Crossiella sp. CA-258035
KEGG pathway cros00340
Organism: Crossiella sp. CA-258035 (Prokaryotes > Bacteria > Actinomycetota > Crossiella)
Projected from a reference pathway through KEGG orthologs, so not all of it need apply to this organism.
Class: Metabolism > Amino acid metabolism

[Histidine biosynthesis, PRPP => histidine (module M00026, complete in this genome)]
Step 1: 5-Phospho-alpha-D-ribose 1-diphosphate <=> 1-(5-Phospho-D-ribosyl)-ATP. 1-(5-Phospho-D-ribosyl)-ATP + Diphosphate <=> ATP + 5-Phospho-alpha-D-ribose 1-diphosphate (R01071, EC 2.4.2.17). Catalysed by ATP phosphoribosyltransferase: hisG (N8J89_27695).
Step 2: 1-(5-Phospho-D-ribosyl)-ATP => Phosphoribosyl-AMP. 1-(5-Phospho-D-ribosyl)-ATP + H2O <=> Phosphoribosyl-AMP + Diphosphate (R04035, EC 3.6.1.31). Catalysed by phosphoribosyl-ATP pyrophosphohydrolase: N8J89_27700.
Step 3: Phosphoribosyl-AMP => 5-(5-Phospho-D-ribosylaminoformimino)-1-(5-phosphoribosyl)-imidazole-4-carboxamide. Phosphoribosyl-AMP + H2O <=> 5-(5-Phospho-D-ribosylaminoformimino)-1-(5-phosphoribosyl)-imidazole-4-carboxamide (R04037, EC 3.5.4.19). Catalysed by phosphoribosyl-AMP cyclohydrolase: hisI (N8J89_32510).
Step 4: 5-(5-Phospho-D-ribosylaminoformimino)-1-(5-phosphoribosyl)-imidazole-4-carboxamide <=> N-(5'-Phospho-D-1'-ribulosylformimino)-5-amino-1-(5''-phospho-D-ribosyl)-4-imidazolecarboxamide (R04640, EC 5.3.1.16). Catalysed by phosphoribosyl isomerase A: priA (N8J89_32525).
Step 5: N-(5'-Phospho-D-1'-ribulosylformimino)-5-amino-1-(5''-phospho-D-ribosyl)-4-imidazolecarboxamide => D-erythro-1-(Imidazol-4-yl)glycerol 3-phosphate. N-(5'-Phospho-D-1'-ribulosylformimino)-5-amino-1-(5''-phospho-D-ribosyl)-4-imidazolecarboxamide + L-Glutamine <=> D-erythro-1-(Imidazol-4-yl)glycerol 3-phosphate + 1-(5'-Phosphoribosyl)-5-amino-4-imidazolecarboxamide + L-Glutamate (R04558, EC 4.3.2.10). Catalysed by imidazole glycerol-phosphate synthase subunit HisF: hisF (N8J89_32515); imidazole glycerol-phosphate synthase subunit HisH: hisH (N8J89_32530).
Step 6: D-erythro-1-(Imidazol-4-yl)glycerol 3-phosphate => 3-(Imidazol-4-yl)-2-oxopropyl phosphate. D-erythro-1-(Imidazol-4-yl)glycerol 3-phosphate <=> 3-(Imidazol-4-yl)-2-oxopropyl phosphate + H2O (R03457, EC 4.2.1.19). Catalysed by imidazoleglycerol-phosphate dehydratase: hisB (N8J89_32560).
Step 7: 3-(Imidazol-4-yl)-2-oxopropyl phosphate <=> L-Histidinol phosphate. L-Histidinol phosphate + 2-Oxoglutarate <=> 3-(Imidazol-4-yl)-2-oxopropyl phosphate + L-Glutamate (R03243, EC 2.6.1.9). Catalysed by histidinol-phosphate aminotransferase: cobC (N8J89_08780), N8J89_23890, N8J89_24130, hisC (N8J89_32255), N8J89_32565.
Step 8: L-Histidinol phosphate => L-Histidinol. L-Histidinol phosphate + H2O <=> L-Histidinol + Orthophosphate (R03013, EC 3.1.3.15). Catalysed by histidinol-phosphatase (PHP family): N8J89_24905; histidinol-phosphatase: hisN (N8J89_04560).
Step 9: L-Histidinol => L-Histidinal. L-Histidinol + NAD+ <=> L-Histidinal + NADH + H+ (R03012, EC 1.1.1.23). Catalysed by histidinol dehydrogenase: hisD (N8J89_32570).
Step 10: L-Histidinal => L-Histidine. L-Histidinal + H2O + NAD+ <=> L-Histidine + NADH + H+ (R01163, EC 1.1.1.23). Catalysed by histidinol dehydrogenase: hisD.

[Ergothioneine biosynthesis, bacteria, histidine => ergothioneine (module M01062, partly present)]
Step 1: L-Glutamate + L-Cysteine => gamma-L-Glutamyl-L-cysteine. ATP + L-Glutamate + L-Cysteine <=> ADP + Orthophosphate + gamma-L-Glutamyl-L-cysteine (R00894, EC 6.3.2.2). Catalysed by glutamate---cysteine ligase: egtA (N8J89_13715).
Step 2: New starting compound: L-Histidine => Hercynine. L-Histidine + 3 S-Adenosyl-L-methionine + H+ <=> Hercynine + 3 S-Adenosyl-L-homocysteine (R01169, EC 2.1.1.44). Catalysed by L-histidine Nalpha-methyltransferase: egtD (N8J89_13730).
Step 3: gamma-L-Glutamyl-L-cysteine + Hercynine => gamma-L-Glutamyl-S-(hercyn-2-yl)-L-cysteine S-oxide. Hercynine + gamma-L-Glutamyl-L-cysteine + Oxygen <=> gamma-L-Glutamyl-S-(hercyn-2-yl)-L-cysteine S-oxide + H2O (R11013, EC 1.14.99.50). Catalysed by gamma-glutamyl hercynylcysteine S-oxide synthase: egtB (N8J89_13720).
Step 4: gamma-L-Glutamyl-S-(hercyn-2-yl)-L-cysteine S-oxide => S-(Hercyn-2-yl)-L-cysteine S-oxide. gamma-L-Glutamyl-S-(hercyn-2-yl)-L-cysteine S-oxide + H2O <=> S-(Hercyn-2-yl)-L-cysteine S-oxide + L-Glutamate (R11021, EC 3.5.1.118). Catalysed by gamma-glutamyl hercynylcysteine S-oxide hydrolase: egtC (N8J89_13725).
Step 5: S-(Hercyn-2-yl)-L-cysteine S-oxide => Ergothioneine. Reaction R11023. No gene is listed for this step.

[Histidine degradation, histidine => N-formiminoglutamate => glutamate (module M00045, partly present)]
Step 1: L-Histidine => Urocanate. L-Histidine <=> Urocanate + Ammonia (R01168, EC 4.3.1.3). Catalysed by histidine ammonia-lyase: hutH (N8J89_05130).
Step 2: Urocanate => 4-Imidazolone-5-propanoate. 4-Imidazolone-5-propanoate <=> Urocanate + H2O (R02914, EC 4.2.1.49). Catalysed by urocanate hydratase: N8J89_05135.
Step 3: 4-Imidazolone-5-propanoate => N-Formimino-L-glutamate. 4-Imidazolone-5-propanoate + H2O <=> N-Formimino-L-glutamate (R02288, EC 3.5.2.7). Catalysed by imidazolonepropionase: hutI (N8J89_05150).
Step 4: N-Formimino-L-glutamate => N-Formyl-L-glutamate. Reaction R02286. No gene is listed for this step.
Step 5: N-Formyl-L-glutamate => L-Glutamate. Reaction R00525. No gene is listed for this step.

[Further reactions]
Imidazole-4-acetaldehyde => Imidazole-4-acetate. Imidazole-4-acetaldehyde + NAD+ + H2O <=> Imidazole-4-acetate + NADH + H+ (R04065, EC 1.2.1.3). Catalysed by aldehyde dehydrogenase (NAD+): N8J89_04220, N8J89_13260.

[Modules complete in this genome]
Histidine biosynthesis, PRPP => histidine (M00026)
